One subsystem of AGORA2 Anaerostipes caccae ERR171259, a genome-scale metabolic model of Anaerostipes caccae ERR171259, version 2.01: 25 reactions and 12 genes.

1. Cobinamide adenyltransferase, EC 2.5.1.17
   ATP + Cobinamide + H+ <=> Adenosyl cobinamide + triphosphate(5-)  (cytosol)
   Genes: ERR171259.contigs.RAST.CDS.3305

2. Adenosyl cobinamide kinase, EC 2.7.1.156
   Adenosyl cobinamide + ATP => Adenosyl cobinamide phosphate + ADP + H+  (cytosol)
   Genes: ERR171259.contigs.RAST.CDS.1943

3. Adenosyl cobinamide phosphate guanyltransferase, EC 2.7.1.156
   Adenosyl cobinamide phosphate + GTP + H+ => Adenosine-GDP-cobinamide + Diphosphate  (cytosol)
   Genes: ERR171259.contigs.RAST.CDS.1943

4. Adenosylcobalamin 5-phosphate synthase, EC 3.1.3.73
   Adenosine-GDP-cobinamide + N1-(alpha-D-ribosyl)-5,6-dimethylbenzimidazole => Adenosylcobalamin + GMP + H+  (cytosol)
   Genes: ERR171259.contigs.RAST.CDS.1944

5. Adenosyl cobinamide kinase (GTP), EC 2.7.1.156
   Adenosyl cobinamide + GTP => Adenosyl cobinamide phosphate + GDP + H+  (cytosol)
   Genes: ERR171259.contigs.RAST.CDS.1943

6. precorrin-8X methylmutase, EC 5.4.1.2
   cobalt-precorrin 8 <=> Cobyrinate  (cytosol)
   Genes: ERR171259.contigs.RAST.CDS.1950

7. Oxygen Independent coproporphyrinogen-III oxidase, EC 1.3.99.22
   2 S-Adenosyl-L-methionine + Coproporphyrinogen III => 2 CO2 + 2 5-Deoxyadenosine + 2 L-methionine + Protoporphyrinogen IX  (cytosol)

8. cob(I)yrinic acid a,c-diamide adenosyltransferase, EC 2.5.1.17
   ATP + Cob(I)yrinate a,c diamide + H+ => Adenosyl cobyrinate diamide + triphosphate(5-)  (cytosol)
   Genes: ERR171259.contigs.RAST.CDS.3305

9. adenosylcobyric acid synthase (glutamine-hydrolysing), EC 6.3.5.10
   Adenosyl cobyrinate diamide + 4 ATP + 4 L-glutamine + 4 H2O => adenosyl-cobyric acid + 4 ADP + 4 L-glutamate + 4 H+ + 4 phosphate  (cytosol)
   Genes: ERR171259.contigs.RAST.CDS.1949

10. adenosylcobinamide-phosphate synthase, EC 6.3.1.10
   adenosyl-cobyric acid + 1-Aminopropan-2-ol + ATP => Adenosyl cobinamide + ADP + H+ + phosphate  (cytosol)
   Genes: ERR171259.contigs.RAST.CDS.1947

11. adenosylcobinamide-phosphate synthase, EC 6.3.1.10
   adenosyl-cobyric acid + D-1-Aminopropan-2-ol O-phosphate + ATP => Adenosyl cobinamide phosphate + ADP + H+ + phosphate  (cytosol)
   Genes: ERR171259.contigs.RAST.CDS.1947

12. precorrin-3B C17-methyltransferase, EC 2.1.1.131
   S-Adenosyl-L-methionine + Precorrin 3B => S-Adenosyl-L-homocysteine + 3 H+ + Precorrin 4  (cytosol)
   Genes: ERR171259.contigs.RAST.CDS.1939

13. S adenosyl L methionine precorrin 1 C methyltransferase
   S-Adenosyl-L-methionine + Precorrin 1 <=> S-Adenosyl-L-homocysteine + dihydrosirohydrochlorin  (cytosol)
   Genes: ERR171259.contigs.RAST.CDS.1972

14. S adenosyl L methionine uroporphyrinogen III C methyltransferase
   S-Adenosyl-L-methionine + Uroporphyrinogen III <=> S-Adenosyl-L-homocysteine + H+ + Precorrin 1  (cytosol)
   Genes: ERR171259.contigs.RAST.CDS.1972

15. precorrin-2 C20-methyltransferase, EC 2.1.1.130
   S-Adenosyl-L-methionine + dihydrosirohydrochlorin => S-Adenosyl-L-homocysteine + H+ + Precorrin 3 A  (cytosol)
   Genes: ERR171259.contigs.RAST.CDS.1936

16. sirohydrochlorin dehydrogenase (NAD), EC 1.3.1.76, 2.1.1.107
   dihydrosirohydrochlorin + NAD+ => H+ + NADH + sirohydrochlorin  (cytosol)

17. sirohydrochlorin cobaltochelatase, irreversible, EC 4.99.1.3
   Co2+ + sirohydrochlorin => cobalt-precorrin 2 + H+  (cytosol)
   Genes: ERR171259.contigs.RAST.CDS.1967

18. precorrin-2 C20-methyltransferase, EC 2.1.1.130
   S-Adenosyl-L-methionine + cobalt-precorrin 2 => S-Adenosyl-L-homocysteine + cobalt-precorrin 3 + H+  (cytosol)
   Genes: ERR171259.contigs.RAST.CDS.1936

19. precorrin-3B C17-methyltransferase, EC 2.1.1.131
   S-Adenosyl-L-methionine + cobalt-precorrin 3 => S-Adenosyl-L-homocysteine + cobalt-precorrin 4  (cytosol)
   Genes: ERR171259.contigs.RAST.CDS.1939

20. precorrin-4 C11-methyltransferase, EC 2.1.1.133
   S-Adenosyl-L-methionine + cobalt-precorrin 4 => S-Adenosyl-L-homocysteine + cobalt-precorrin 5 + H+  (cytosol)
   Genes: ERR171259.contigs.RAST.CDS.1937

21. sirohydrochlorin ferrochelatase, EC 2.1.1.107, 1.3.1.76, 4.99.1.4
   Fe2+ + sirohydrochlorin => 3 H+ + Siroheme  (cytosol)
   Genes: ERR171259.contigs.RAST.CDS.1967

22. precorrin-4 C11-methyltransferase, EC 2.1.1.133
   S-Adenosyl-L-methionine + Precorrin 4 => S-Adenosyl-L-homocysteine + H+ + Precorrin 5  (cytosol)
   Genes: ERR171259.contigs.RAST.CDS.1937

23. precorrin-8X methylmutase, EC 5.4.1.2
   H+ + Precorrin 8 => Hydrogenobyrinate  (cytosol)
   Genes: ERR171259.contigs.RAST.CDS.1950

24. alpha-ribazole 5-phosphate phosphatase, EC 3.1.3.-
   N1-(5-Phospho-alpha-D-ribosyl)-5,6-dimethylbenzimidazole + H2O => phosphate + N1-(alpha-D-ribosyl)-5,6-dimethylbenzimidazole  (cytosol)

25. threonine-phosphate decarboxylase, EC 4.1.1.81
   H+ + L-Threonine O-3-phosphate => D-1-Aminopropan-2-ol O-phosphate + CO2  (cytosol)
   Genes: ERR171259.contigs.RAST.CDS.1948

Subsystem: Vitamin B12 metabolism